Organism: Mus musculus (translated from human by orthology)
Evidence: text mining, prediction, high-throughput screens or automatic expansion of pathway diagrams; not curated as such by hand

Text-mined or predicted regulation:
Ar (Androgen receptor) regulates transcription of [this gene product] [DoRothEA-reviews, HTRIdb, ReMap, DoRothEA confidence D; PMID 17721441, 20610535]
Transcription factors without a cited paper, each regulates transcription of [this gene product]: Cebpa, Ctcf, Foxp1, Hnf4a, Spi1, Stat1 [PAZAR, DoRothEA confidence D]; E2f1 [HOCOMOCO, PAZAR, DoRothEA confidence C]; E2f4 [HOCOMOCO, JASPAR, PAZAR, DoRothEA confidence C]; Esr1, Foxa1, Gata2, Gata3, Tfap2c [PAZAR, ReMap, DoRothEA confidence D]; Fos, Hoxb13, Irf4, Nr3c1, Pgr, Smad4, Sox9, Tp73, Zfp217, Znf750 [ReMap, DoRothEA confidence D]; Mitf [ARACNe-GTEx, PAZAR, ReMap, DoRothEA confidence D]

Target: 1700025G04Rik
Identifier: Q8K207
Protein name: Uncharacterized protein C1orf21 homolog